L-alanine degradation via transaminase pathway in Hebeloma cylindrosporum

Class: Amino-acid degradation. Proteins placed by automatic annotation (unreviewed entries).

Other members. Genes: M413DRAFT_447517 (A0A0C3C5D6)
